Homologous recombination - Thermococcus siculi
KEGG pathway tsl03440
Organism: Thermococcus siculi (Prokaryotes > Archaea > Methanobacteriota > Thermococcus)
Genes are placed on KEGG's reference pathway by orthology. The organism may not use every step.
Class: Genetic Information Processing > Replication and repair

[Genes]
* A3L11_07300: single-stranded DNA endonuclease [K07462; EC 3.1.-.-]
* A3L11_06405: transcriptional regulator [K03655; EC 5.6.2.4]
